Glycerolipid metabolism in Microbacterium sp. No. 7
Subsystem of KBase model GCF_001314225.1, a genome-scale metabolic model of Microbacterium sp. No. 7. It holds 3 reactions and 31 genes.
The model file names no subsystems; reactions are grouped by the subsystem or pathway that their identifiers have in BiGG, VMH, KEGG or MetaCyc, so a group may be only a fragment of its pathway.

- ATP + Glycerol <=> ADP + H+ + Glycerol-3-phosphate in the cytosol. ATP:glycerol 3-phosphotransferase (EC 2.7.1.30), encoded by AOA12_RS05090 and AOA12_RS19420.
- NAD + Glycerol <=> NADH + H+ + D-Glyceraldehyde in the cytosol. Glycerol:NAD+ oxidoreductase (EC 1.1.1.-, 1.1.1.1, 1.1.1.21), encoded by AOA12_RS07280 and AOA12_RS15035 and AOA12_RS01585 and AOA12_RS04815 and AOA12_RS18300 and AOA12_RS02625 and AOA12_RS04980 and AOA12_RS22010.
- H2O + NAD + D-Glyceraldehyde => NADH + 2 H+ + Glycerate in the cytosol. D-Glyceraldehyde:NAD+ oxidoreductase (EC 1.2.1.3), encoded by AOA12_RS02825 and AOA12_RS02720 and AOA12_RS20975 and AOA12_RS04550 and AOA12_RS19180 and AOA12_RS17885 and AOA12_RS02315 and AOA12_RS06445 and AOA12_RS04645 and AOA12_RS21030 and AOA12_RS04865 and AOA12_RS17450 and AOA12_RS14685 and AOA12_RS02605 and AOA12_RS20360 and AOA12_RS04785 and AOA12_RS04975 and AOA12_RS04855 and AOA12_RS18990 and AOA12_RS04965 and AOA12_RS00075.